Glycerol degradation via glycerol kinase pathway in Enterococcus cecorum DSM 20682 = ATCC 43198

Class: Polyol metabolism. Proteins placed by automatic annotation (unreviewed entries).

Sub-pathway: sn-glycerol 3-phosphate from glycerol
Step 1 of 1: glycerol kinase (EC 2.7.1.30). Genes: glpK (OMO_01751, S1RKV6)
  glycerol + ATP = sn-glycerol 3-phosphate + ADP + H(+) [RHEA:21644]
